L-proline biosynthesis in Ignicoccus islandicus DSM 13165

Class: Amino-acid biosynthesis. Proteins placed by automatic annotation (unreviewed entries).

Sub-pathway: L-proline from L-glutamate 5-semialdehyde
Step 1 of 1: pyrroline-5-carboxylate reductase (EC 1.5.1.2). Genes: proC (EYM_06220, A0A0U3FAG4)
  L-proline + NAD(+) = (S)-1-pyrroline-5-carboxylate + NADH + 2 H(+) [RHEA:14105]
  L-proline + NADP(+) = (S)-1-pyrroline-5-carboxylate + NADPH + 2 H(+) [RHEA:14109]
